A KEGG organism pathway
Organism: Eggerthella guodeyinii (Prokaryotes > Bacteria > Actinomycetota > Eggerthella)
Genes are placed on KEGG's reference pathway by orthology. The organism may not use every step.

## Reaction sequence 1 (genes listed for only part of it)
Step 1: D-Glucose 1-phosphate => dTDP-glucose. dTTP + D-Glucose 1-phosphate <=> Diphosphate + dTDP-glucose (R02328, EC 2.7.7.24). Catalysed by glucose-1-phosphate thymidylyltransferase: rfbA (GS424_014020).
Step 2: dTDP-glucose => dTDP-4-oxo-6-deoxy-D-glucose. dTDP-glucose <=> dTDP-4-oxo-6-deoxy-D-glucose + H2O (R06513, EC 4.2.1.46). Catalysed by dTDP-glucose 4,6-dehydratase: rfbB (GS424_014015).
Step 3: dTDP-4-oxo-6-deoxy-D-glucose => dTDP-4-dehydro-beta-L-rhamnose. Reaction R06514. No gene is listed for this step.
Step 4: dTDP-4-dehydro-beta-L-rhamnose => dTDP-L-rhamnose. Reaction R02777. No gene is listed for this step.

Name of this pathway: Streptomycin biosynthesis - Eggerthella guodeyinii
KEGG pathway egd00521
Class: Metabolism > Biosynthesis of other secondary metabolites

Streptomycin is an aminocyclitol-aminoglycoside antibiotic produced by Streptomyces griseus. Streptomycin consists of aminocyclitol (streptidine), 6-deoxyhexose (streptose), and N-methyl-L-glucosamine moieties, which are formed by independent biosynthetic pathways. All of the moieties are derived from D-glucose. The streptidine moiety is synthesized via myo-inositol, which is then oxidized at C-1 and transaminated to give scyllo-inosamine. After phosphorylation, the compound is transamidinated by arginine. The same procedure is repeated at the C-3 position. The streptose moiety is made from D-glucose via a dTDP-glucose pathway. The exact biosynthetic route for the N-methyl-L-glucosamine moiety is unknown, though the biosynthetic gene cluster have been proposed.
